# Carbohydrate metabolism > sucrose metabolism > translocation

Organism: Amborella trichopoda
Source: MapMan bin assignment (PLAZA 5.0)

Carbohydrate metabolism > sucrose metabolism > translocation > sucrose transporter (2):
ATR0564G342, ATR0564G387

Identifier: 3.1.3
Parent bin: Carbohydrate metabolism > sucrose metabolism
Child terms with annotated genes: Carbohydrate metabolism > sucrose metabolism > translocation > sucrose transporter (2)
